L-lysine biosynthesis via DAP pathway in Leucobacter chromiiresistens

Class: Amino-acid biosynthesis. Proteins placed by automatic annotation (unreviewed entries).

Sub-pathway: (S)-tetrahydrodipicolinate from L-aspartate
Step 1 of 4: aspartate kinase (EC 2.7.2.4). Genes: NS354_07330 (A0A147EN57)
  L-aspartate + ATP = 4-phospho-L-aspartate + ADP [RHEA:23776]
Step 2 of 4: aspartate-semialdehyde dehydrogenase (EC 1.2.1.11). Genes: asd (NS354_07335, A0A147ENY9)
  L-aspartate 4-semialdehyde + phosphate + NADP(+) = 4-phospho-L-aspartate + NADPH + H(+) [RHEA:24284]
Step 3 of 4: 4-hydroxy-tetrahydrodipicolinate synthase (EC 4.3.3.7). Genes: dapA (NS354_03240, A0A147EQT3)
  L-aspartate 4-semialdehyde + pyruvate = (2S,4S)-4-hydroxy-2,3,4,5-tetrahydrodipicolinate + H2O + H(+) [RHEA:34171]

Sub-pathway: DL-2,6-diaminopimelate from LL-2,6-diaminopimelate
Step 1 of 1: diaminopimelate epimerase (EC 5.1.1.7). Genes: dapF (NS354_03330, A0A147EQF5)
  (2S,6S)-2,6-diaminopimelate = meso-2,6-diaminopimelate [RHEA:15393]

Sub-pathway: L-lysine from DL-2,6-diaminopimelate
Step 1 of 1: diaminopimelate decarboxylase (EC 4.1.1.20). Genes: lysA (NS354_02295, A0A147ERE7), lysA (NS354_01185, A0A147ERI0), lysA (NS354_00770, A0A147ESM0)
  meso-2,6-diaminopimelate + H(+) = L-lysine + CO2 [RHEA:15101]
